Gemmobacter-aquarius (paromita98/RECONSTRUCTION-OF-GENOME-SCALE-METABOLIC-MODEL): heme b biosynthesis I (aerobic)
Organism: Paragemmobacter aquarius
7 reactions and 2 genes.

1. Uroporphyrinogen-III carboxy-lyase, EC 4.1.1.37
   4 H+ + UroporphyrinogenIII → 4 CO2 + CoproporphyrinogenIII  (cytosol)
   Genes: NZ_CP028918_1_3032144_3031251
   KEGG R03197; MetaNetX MNXR105140

2. Coproporphyrinogen:oxygen oxidoreductase(decarboxylating), EC 1.3.3.3
   2 H+ + O2 + CoproporphyrinogenIII → 2 H2O + 2 CO2 + ProtoporphyrinogenIX  (cytosol)
   Genes: NZ_CP028918_1_3023149_3023973
   KEGG R03220; MetaNetX MNXR96880

3. Protoporphyrinogen-IX:oxygen oxidoreductase, EC 1.3.3.4
   3 O2 + 2 ProtoporphyrinogenIX → 6 H2O + 2 Protoporphyrin  (cytosol)

4. protoporphyrinogen oxidase (aerobic), EC 1.3.3.4
   1.5 O2 + ProtoporphyrinogenIX → 3 H2O + Protoporphyrin  (cytosol)

5. protoporphyrinogen oxidase (anaerobic), EC 1.3.3.4
   3 Fumarate + ProtoporphyrinogenIX → 3 Succinate + Protoporphyrin  (cytosol)

6. coproporphyrinogen oxidase, EC 1.3.3.3
   2 H+ + 2 O2 + CoproporphyrinogenIII → 2 CO2 + 2 H2O2 + ProtoporphyrinogenIX  (cytosol)
   Genes: NZ_CP028918_1_3023149_3023973

7. Uroporphyrinogen I carboxy-lyase, EC 4.1.1.37
   4 H+ + UroporphyrinogenI → 4 CO2 + CoproporphyrinogenI  (cytosol)
   Genes: NZ_CP028918_1_3032144_3031251
   KEGG R04972; MetaNetX MNXR105141